7962 (GEMsforTrophicLevels): Fatty acid activation (endoplasmic reticular)
Organism: Cyprinus carpio
55 reactions and 17 genes.

- AMP + lauroyl-CoA + PPi <=> ATP + CoA + lauric acid in the endoplasmic reticulum. Long-Chain-Fatty-Acid Coenzyme A Ligase (EC 6.2.1.3), encoded by ENSCCRG00000004131 or ENSCCRG00000005093 or ENSCCRG00000005899 or ENSCCRG00000015408 or ENSCCRG00000021013 or ENSCCRG00000022262 or ENSCCRG00000024262 or ENSCCRG00000026246 or ENSCCRG00000032247 or ENSCCRG00000035626 or ENSCCRG00000038449 or ENSCCRG00000043647 or ENSCCRG00000045477 or ENSCCRG00000046386 or ENSCCRG00000049872.
- AMP + PPi + tridecanoyl-CoA <=> ATP + CoA + tridecylic acid in the endoplasmic reticulum. Long-Chain-Fatty-Acid Coenzyme A Ligase (EC 6.2.1.3), encoded by ENSCCRG00000004131 or ENSCCRG00000005093 or ENSCCRG00000005899 or ENSCCRG00000015408 or ENSCCRG00000021013 or ENSCCRG00000022262 or ENSCCRG00000024262 or ENSCCRG00000026246 or ENSCCRG00000032247 or ENSCCRG00000035626 or ENSCCRG00000038449 or ENSCCRG00000043647 or ENSCCRG00000045477 or ENSCCRG00000046386 or ENSCCRG00000049872.
- AMP + myristoyl-CoA + PPi <=> ATP + CoA + myristic acid in the endoplasmic reticulum. Long-Chain-Fatty-Acid Coenzyme A Ligase (EC 6.2.1.3), encoded by ENSCCRG00000004131 or ENSCCRG00000005093 or ENSCCRG00000005899 or ENSCCRG00000015408 or ENSCCRG00000021013 or ENSCCRG00000022262 or ENSCCRG00000024262 or ENSCCRG00000026246 or ENSCCRG00000032247 or ENSCCRG00000035626 or ENSCCRG00000038449 or ENSCCRG00000043647 or ENSCCRG00000045477 or ENSCCRG00000046386 or ENSCCRG00000049872.
- 5-tetradecenoyl-CoA + AMP + PPi <=> ATP + CoA + physeteric acid in the endoplasmic reticulum. Long-Chain-Fatty-Acid Coenzyme A Ligase (EC 6.2.1.3), encoded by ENSCCRG00000004131 or ENSCCRG00000005093 or ENSCCRG00000005899 or ENSCCRG00000015408 or ENSCCRG00000021013 or ENSCCRG00000022262 or ENSCCRG00000024262 or ENSCCRG00000026246 or ENSCCRG00000032247 or ENSCCRG00000035626 or ENSCCRG00000038449 or ENSCCRG00000043647 or ENSCCRG00000045477 or ENSCCRG00000046386 or ENSCCRG00000049872.
- (9E)-tetradecenoic acid + ATP + CoA <=> (9E)-tetradecenoyl-CoA + AMP + PPi in the endoplasmic reticulum. Long-Chain-Fatty-Acid Coenzyme A Ligase (EC 6.2.1.3), encoded by ENSCCRG00000004131 or ENSCCRG00000005093 or ENSCCRG00000005899 or ENSCCRG00000015408 or ENSCCRG00000021013 or ENSCCRG00000022262 or ENSCCRG00000024262 or ENSCCRG00000026246 or ENSCCRG00000032247 or ENSCCRG00000035626 or ENSCCRG00000038449 or ENSCCRG00000043647 or ENSCCRG00000045477 or ENSCCRG00000046386 or ENSCCRG00000049872.
- (7Z)-tetradecenoic acid + ATP + CoA <=> (7Z)-tetradecenoyl-CoA + AMP + PPi in the endoplasmic reticulum. Long-Chain-Fatty-Acid Coenzyme A Ligase (EC 6.2.1.3), encoded by ENSCCRG00000004131 or ENSCCRG00000005093 or ENSCCRG00000005899 or ENSCCRG00000015408 or ENSCCRG00000021013 or ENSCCRG00000022262 or ENSCCRG00000024262 or ENSCCRG00000026246 or ENSCCRG00000032247 or ENSCCRG00000035626 or ENSCCRG00000038449 or ENSCCRG00000043647 or ENSCCRG00000045477 or ENSCCRG00000046386 or ENSCCRG00000049872.
- AMP + pentadecanoyl-CoA + PPi <=> ATP + CoA + pentadecylic acid in the endoplasmic reticulum. Long-Chain-Fatty-Acid Coenzyme A Ligase (EC 6.2.1.3), encoded by ENSCCRG00000004131 or ENSCCRG00000005093 or ENSCCRG00000005899 or ENSCCRG00000015408 or ENSCCRG00000021013 or ENSCCRG00000022262 or ENSCCRG00000024262 or ENSCCRG00000026246 or ENSCCRG00000032247 or ENSCCRG00000035626 or ENSCCRG00000038449 or ENSCCRG00000043647 or ENSCCRG00000045477 or ENSCCRG00000046386 or ENSCCRG00000049872.
- AMP + palmitoyl-CoA + PPi <=> ATP + CoA + palmitate in the endoplasmic reticulum. HMR_2949 (EC 6.2.1.3), encoded by ENSCCRG00000004131 or ENSCCRG00000005093 or ENSCCRG00000005899 or ENSCCRG00000015408 or ENSCCRG00000021013 or ENSCCRG00000022262 or ENSCCRG00000024262 or ENSCCRG00000026246 or ENSCCRG00000032247 or ENSCCRG00000035626 or ENSCCRG00000038449 or ENSCCRG00000043647 or ENSCCRG00000045477 or ENSCCRG00000046386 or ENSCCRG00000049872. PMID 8584017, 10548543, 17379924, 17681178.
- 7-hexadecenoyl-CoA + AMP + PPi <=> 7-palmitoleic acid + ATP + CoA in the endoplasmic reticulum. Long-Chain-Fatty-Acid Coenzyme A Ligase (EC 6.2.1.3), encoded by ENSCCRG00000004131 or ENSCCRG00000005093 or ENSCCRG00000005899 or ENSCCRG00000015408 or ENSCCRG00000021013 or ENSCCRG00000022262 or ENSCCRG00000024262 or ENSCCRG00000026246 or ENSCCRG00000032247 or ENSCCRG00000035626 or ENSCCRG00000038449 or ENSCCRG00000043647 or ENSCCRG00000045477 or ENSCCRG00000046386 or ENSCCRG00000049872.
- AMP + palmitoleoyl-CoA + PPi <=> ATP + CoA + palmitolate in the endoplasmic reticulum. HMR_2952 (EC 6.2.1.3), encoded by ENSCCRG00000004131 or ENSCCRG00000005093 or ENSCCRG00000005899 or ENSCCRG00000015408 or ENSCCRG00000021013 or ENSCCRG00000022262 or ENSCCRG00000024262 or ENSCCRG00000026246 or ENSCCRG00000032247 or ENSCCRG00000035626 or ENSCCRG00000038449 or ENSCCRG00000043647 or ENSCCRG00000045477 or ENSCCRG00000046386 or ENSCCRG00000049872. PMID 8584017, 9784915, 10479480.
- AMP + heptadecanoyl-CoA + PPi <=> ATP + CoA + margaric acid in the endoplasmic reticulum. Long-Chain-Fatty-Acid Coenzyme A Ligase (EC 6.2.1.3), encoded by ENSCCRG00000004131 or ENSCCRG00000005093 or ENSCCRG00000005899 or ENSCCRG00000015408 or ENSCCRG00000021013 or ENSCCRG00000022262 or ENSCCRG00000024262 or ENSCCRG00000026246 or ENSCCRG00000032247 or ENSCCRG00000035626 or ENSCCRG00000038449 or ENSCCRG00000043647 or ENSCCRG00000045477 or ENSCCRG00000046386 or ENSCCRG00000049872.
- (10Z)-heptadecenoic acid + ATP + CoA <=> (10Z)-heptadecenoyl-CoA + AMP + PPi in the endoplasmic reticulum. Long-Chain-Fatty-Acid Coenzyme A Ligase (EC 6.2.1.3), encoded by ENSCCRG00000004131 or ENSCCRG00000005093 or ENSCCRG00000005899 or ENSCCRG00000015408 or ENSCCRG00000021013 or ENSCCRG00000022262 or ENSCCRG00000024262 or ENSCCRG00000026246 or ENSCCRG00000032247 or ENSCCRG00000035626 or ENSCCRG00000038449 or ENSCCRG00000043647 or ENSCCRG00000045477 or ENSCCRG00000046386 or ENSCCRG00000049872.
- 9-heptadecenoyl-CoA + AMP + PPi <=> 9-heptadecylenic acid + ATP + CoA in the endoplasmic reticulum. Long-Chain-Fatty-Acid Coenzyme A Ligase (EC 6.2.1.3), encoded by ENSCCRG00000004131 or ENSCCRG00000005093 or ENSCCRG00000005899 or ENSCCRG00000015408 or ENSCCRG00000021013 or ENSCCRG00000022262 or ENSCCRG00000024262 or ENSCCRG00000026246 or ENSCCRG00000032247 or ENSCCRG00000035626 or ENSCCRG00000038449 or ENSCCRG00000043647 or ENSCCRG00000045477 or ENSCCRG00000046386 or ENSCCRG00000049872.
- AMP + PPi + stearoyl-CoA <=> ATP + CoA + stearate in the endoplasmic reticulum. Long-Chain-Fatty-Acid Coenzyme A Ligase (EC 6.2.1.3), encoded by ENSCCRG00000004131 or ENSCCRG00000005093 or ENSCCRG00000005899 or ENSCCRG00000015408 or ENSCCRG00000021013 or ENSCCRG00000022262 or ENSCCRG00000024262 or ENSCCRG00000024829 or ENSCCRG00000026246 or ENSCCRG00000032247 or ENSCCRG00000035626 or ENSCCRG00000038449 or ENSCCRG00000043647 or ENSCCRG00000045477 or ENSCCRG00000046386 or ENSCCRG00000046875 or ENSCCRG00000049872. PMID 8584017.
- ATP + CoA + oleate => AMP + oleoyl-CoA + PPi in the endoplasmic reticulum. HMR_2959 (EC 6.2.1.3), encoded by ENSCCRG00000004131 or ENSCCRG00000005093 or ENSCCRG00000005899 or ENSCCRG00000015408 or ENSCCRG00000021013 or ENSCCRG00000022262 or ENSCCRG00000024262 or ENSCCRG00000026246 or ENSCCRG00000032247 or ENSCCRG00000035626 or ENSCCRG00000038449 or ENSCCRG00000043647 or ENSCCRG00000045477 or ENSCCRG00000046386 or ENSCCRG00000049872. PMID 8584017.
- (9E)-octadecenoyl-CoA + AMP + PPi <=> ATP + CoA + elaidate in the endoplasmic reticulum. Long-Chain-Fatty-Acid Coenzyme A Ligase (EC 6.2.1.3), encoded by ENSCCRG00000004131 or ENSCCRG00000005093 or ENSCCRG00000005899 or ENSCCRG00000015408 or ENSCCRG00000021013 or ENSCCRG00000022262 or ENSCCRG00000024262 or ENSCCRG00000026246 or ENSCCRG00000032247 or ENSCCRG00000035626 or ENSCCRG00000038449 or ENSCCRG00000043647 or ENSCCRG00000045477 or ENSCCRG00000046386 or ENSCCRG00000049872.
- (13Z)-octadecenoic acid + ATP + CoA <=> (13Z)-octadecenoyl-CoA + AMP + PPi in the endoplasmic reticulum. Long-Chain-Fatty-Acid Coenzyme A Ligase (EC 6.2.1.3), encoded by ENSCCRG00000004131 or ENSCCRG00000005093 or ENSCCRG00000005899 or ENSCCRG00000015408 or ENSCCRG00000021013 or ENSCCRG00000022262 or ENSCCRG00000024262 or ENSCCRG00000026246 or ENSCCRG00000032247 or ENSCCRG00000035626 or ENSCCRG00000038449 or ENSCCRG00000043647 or ENSCCRG00000045477 or ENSCCRG00000046386 or ENSCCRG00000049872.
- AMP + cis-vaccenoyl-CoA + PPi <=> ATP + cis-vaccenic acid + CoA in the endoplasmic reticulum. Long-Chain-Fatty-Acid Coenzyme A Ligase (EC 6.2.1.3), encoded by ENSCCRG00000004131 or ENSCCRG00000005093 or ENSCCRG00000005899 or ENSCCRG00000015408 or ENSCCRG00000021013 or ENSCCRG00000022262 or ENSCCRG00000024262 or ENSCCRG00000026246 or ENSCCRG00000032247 or ENSCCRG00000035626 or ENSCCRG00000038449 or ENSCCRG00000043647 or ENSCCRG00000045477 or ENSCCRG00000046386 or ENSCCRG00000049872.
- (6Z,9Z)-octadecadienoic acid + ATP + CoA <=> (6Z,9Z)-octadecadienoyl-CoA + AMP + PPi in the endoplasmic reticulum. Long-Chain-Fatty-Acid Coenzyme A Ligase (EC 6.2.1.3), encoded by ENSCCRG00000004131 or ENSCCRG00000005093 or ENSCCRG00000005899 or ENSCCRG00000015408 or ENSCCRG00000021013 or ENSCCRG00000022262 or ENSCCRG00000024262 or ENSCCRG00000026246 or ENSCCRG00000032247 or ENSCCRG00000035626 or ENSCCRG00000038449 or ENSCCRG00000043647 or ENSCCRG00000045477 or ENSCCRG00000046386 or ENSCCRG00000049872.
- AMP + nonadecanoyl-CoA + PPi <=> ATP + CoA + nonadecylic acid in the endoplasmic reticulum. Long-Chain-Fatty-Acid Coenzyme A Ligase (EC 6.2.1.3), encoded by ENSCCRG00000004131 or ENSCCRG00000005093 or ENSCCRG00000005899 or ENSCCRG00000015408 or ENSCCRG00000021013 or ENSCCRG00000022262 or ENSCCRG00000024262 or ENSCCRG00000026246 or ENSCCRG00000032247 or ENSCCRG00000035626 or ENSCCRG00000038449 or ENSCCRG00000043647 or ENSCCRG00000045477 or ENSCCRG00000046386 or ENSCCRG00000049872.
- AMP + eicosanoyl-CoA + PPi <=> ATP + CoA + eicosanoate in the endoplasmic reticulum. Long-Chain-Fatty-Acid Coenzyme A Ligase (EC 6.2.1.3), encoded by ENSCCRG00000004131 or ENSCCRG00000005093 or ENSCCRG00000005899 or ENSCCRG00000015408 or ENSCCRG00000021013 or ENSCCRG00000022262 or ENSCCRG00000024262 or ENSCCRG00000026246 or ENSCCRG00000032247 or ENSCCRG00000035626 or ENSCCRG00000038449 or ENSCCRG00000043647 or ENSCCRG00000045477 or ENSCCRG00000046386 or ENSCCRG00000049872.
- (11Z)-eicosenoyl-CoA + AMP + PPi <=> ATP + cis-gondoic acid + CoA in the endoplasmic reticulum. Long-Chain-Fatty-Acid Coenzyme A Ligase (EC 6.2.1.3), encoded by ENSCCRG00000004131 or ENSCCRG00000005093 or ENSCCRG00000005899 or ENSCCRG00000015408 or ENSCCRG00000021013 or ENSCCRG00000022262 or ENSCCRG00000024262 or ENSCCRG00000026246 or ENSCCRG00000032247 or ENSCCRG00000035626 or ENSCCRG00000038449 or ENSCCRG00000043647 or ENSCCRG00000045477 or ENSCCRG00000046386 or ENSCCRG00000049872.
- (13Z)-eicosenoic acid + ATP + CoA <=> (13Z)-eicosenoyl-CoA + AMP + PPi in the endoplasmic reticulum. Long-Chain-Fatty-Acid Coenzyme A Ligase (EC 6.2.1.3), encoded by ENSCCRG00000004131 or ENSCCRG00000005093 or ENSCCRG00000005899 or ENSCCRG00000015408 or ENSCCRG00000021013 or ENSCCRG00000022262 or ENSCCRG00000024262 or ENSCCRG00000026246 or ENSCCRG00000032247 or ENSCCRG00000035626 or ENSCCRG00000038449 or ENSCCRG00000043647 or ENSCCRG00000045477 or ENSCCRG00000046386 or ENSCCRG00000049872.
- 9-eicosenoic acid + ATP + CoA <=> 9-eicosenoyl-CoA + AMP + PPi in the endoplasmic reticulum. Long-Chain-Fatty-Acid Coenzyme A Ligase (EC 6.2.1.3), encoded by ENSCCRG00000004131 or ENSCCRG00000005093 or ENSCCRG00000005899 or ENSCCRG00000015408 or ENSCCRG00000021013 or ENSCCRG00000022262 or ENSCCRG00000024262 or ENSCCRG00000026246 or ENSCCRG00000032247 or ENSCCRG00000035626 or ENSCCRG00000038449 or ENSCCRG00000043647 or ENSCCRG00000045477 or ENSCCRG00000046386 or ENSCCRG00000049872.
- (8Z,11Z)-eicosadienoyl-CoA + AMP + PPi <=> 8,11-eicosadienoic acid + ATP + CoA in the endoplasmic reticulum. Long-Chain-Fatty-Acid Coenzyme A Ligase (EC 6.2.1.3), encoded by ENSCCRG00000004131 or ENSCCRG00000005093 or ENSCCRG00000005899 or ENSCCRG00000015408 or ENSCCRG00000021013 or ENSCCRG00000022262 or ENSCCRG00000024262 or ENSCCRG00000026246 or ENSCCRG00000032247 or ENSCCRG00000035626 or ENSCCRG00000038449 or ENSCCRG00000043647 or ENSCCRG00000045477 or ENSCCRG00000046386 or ENSCCRG00000049872.
- (5Z,8Z,11Z)-eicosatrienoyl-CoA + AMP + PPi <=> ATP + CoA + mead acid in the endoplasmic reticulum. Long-Chain-Fatty-Acid Coenzyme A Ligase (EC 6.2.1.3), encoded by ENSCCRG00000004131 or ENSCCRG00000005093 or ENSCCRG00000005899 or ENSCCRG00000015408 or ENSCCRG00000021013 or ENSCCRG00000022262 or ENSCCRG00000024262 or ENSCCRG00000026246 or ENSCCRG00000032247 or ENSCCRG00000035626 or ENSCCRG00000038449 or ENSCCRG00000043647 or ENSCCRG00000045477 or ENSCCRG00000046386 or ENSCCRG00000049872.
- AMP + heneicosanoyl-CoA + PPi <=> ATP + CoA + henicosanoic acid in the endoplasmic reticulum. Long-Chain-Fatty-Acid Coenzyme A Ligase (EC 6.2.1.3), encoded by ENSCCRG00000004131 or ENSCCRG00000005093 or ENSCCRG00000005899 or ENSCCRG00000015408 or ENSCCRG00000021013 or ENSCCRG00000022262 or ENSCCRG00000024262 or ENSCCRG00000026246 or ENSCCRG00000032247 or ENSCCRG00000035626 or ENSCCRG00000038449 or ENSCCRG00000043647 or ENSCCRG00000045477 or ENSCCRG00000046386 or ENSCCRG00000049872.
- AMP + docosanoyl-CoA + PPi <=> ATP + behenic acid + CoA in the endoplasmic reticulum. Long-Chain-Fatty-Acid Coenzyme A Ligase (EC 6.2.1.3), encoded by ENSCCRG00000004131 or ENSCCRG00000005093 or ENSCCRG00000005899 or ENSCCRG00000015408 or ENSCCRG00000021013 or ENSCCRG00000022262 or ENSCCRG00000024262 or ENSCCRG00000026246 or ENSCCRG00000032247 or ENSCCRG00000035626 or ENSCCRG00000038449 or ENSCCRG00000043647 or ENSCCRG00000045477 or ENSCCRG00000046386 or ENSCCRG00000049872.
- (13Z)-docosenoyl-CoA + AMP + PPi <=> ATP + cis-erucic acid + CoA in the endoplasmic reticulum. Long-Chain-Fatty-Acid Coenzyme A Ligase (EC 6.2.1.3), encoded by ENSCCRG00000004131 or ENSCCRG00000005093 or ENSCCRG00000005899 or ENSCCRG00000015408 or ENSCCRG00000021013 or ENSCCRG00000022262 or ENSCCRG00000024262 or ENSCCRG00000026246 or ENSCCRG00000032247 or ENSCCRG00000035626 or ENSCCRG00000038449 or ENSCCRG00000043647 or ENSCCRG00000045477 or ENSCCRG00000046386 or ENSCCRG00000049872.
- (11Z)-docosenoyl-CoA + AMP + PPi <=> ATP + cis-cetoleic acid + CoA in the endoplasmic reticulum. Long-Chain-Fatty-Acid Coenzyme A Ligase (EC 6.2.1.3), encoded by ENSCCRG00000004131 or ENSCCRG00000005093 or ENSCCRG00000005899 or ENSCCRG00000015408 or ENSCCRG00000021013 or ENSCCRG00000022262 or ENSCCRG00000024262 or ENSCCRG00000026246 or ENSCCRG00000032247 or ENSCCRG00000035626 or ENSCCRG00000038449 or ENSCCRG00000043647 or ENSCCRG00000045477 or ENSCCRG00000046386 or ENSCCRG00000049872.
- AMP + PPi + tricosanoyl-CoA <=> ATP + CoA + tricosanoic acid in the endoplasmic reticulum. Long-Chain-Fatty-Acid Coenzyme A Ligase (EC 6.2.1.3), encoded by ENSCCRG00000004131 or ENSCCRG00000005093 or ENSCCRG00000005899 or ENSCCRG00000015408 or ENSCCRG00000021013 or ENSCCRG00000022262 or ENSCCRG00000024262 or ENSCCRG00000026246 or ENSCCRG00000032247 or ENSCCRG00000035626 or ENSCCRG00000038449 or ENSCCRG00000043647 or ENSCCRG00000045477 or ENSCCRG00000046386 or ENSCCRG00000049872.
- AMP + PPi + tetracosanoyl-CoA <=> ATP + CoA + lignocerate in the endoplasmic reticulum. Long-Chain-Fatty-Acid Coenzyme A Ligase (EC 6.2.1.3), encoded by ENSCCRG00000004131 or ENSCCRG00000005093 or ENSCCRG00000005899 or ENSCCRG00000015408 or ENSCCRG00000021013 or ENSCCRG00000022262 or ENSCCRG00000024262 or ENSCCRG00000026246 or ENSCCRG00000032247 or ENSCCRG00000035626 or ENSCCRG00000038449 or ENSCCRG00000043647 or ENSCCRG00000045477 or ENSCCRG00000046386 or ENSCCRG00000049872.
- (15Z)-tetracosenoyl-CoA + AMP + PPi <=> ATP + CoA + nervonic acid in the endoplasmic reticulum. Long-Chain-Fatty-Acid Coenzyme A Ligase (EC 6.2.1.3), encoded by ENSCCRG00000004131 or ENSCCRG00000005093 or ENSCCRG00000005899 or ENSCCRG00000015408 or ENSCCRG00000021013 or ENSCCRG00000022262 or ENSCCRG00000024262 or ENSCCRG00000026246 or ENSCCRG00000032247 or ENSCCRG00000035626 or ENSCCRG00000038449 or ENSCCRG00000043647 or ENSCCRG00000045477 or ENSCCRG00000046386 or ENSCCRG00000049872.
- AMP + hexacosanoyl-CoA + PPi <=> ATP + cerotic acid + CoA in the endoplasmic reticulum. Long-Chain-Fatty-Acid Coenzyme A Ligase (EC 6.2.1.3), encoded by ENSCCRG00000004131 or ENSCCRG00000005093 or ENSCCRG00000005899 or ENSCCRG00000015408 or ENSCCRG00000021013 or ENSCCRG00000022262 or ENSCCRG00000024262 or ENSCCRG00000026246 or ENSCCRG00000032247 or ENSCCRG00000035626 or ENSCCRG00000038449 or ENSCCRG00000043647 or ENSCCRG00000045477 or ENSCCRG00000046386 or ENSCCRG00000049872.
- AMP + hexacosenoyl-CoA + PPi <=> ATP + CoA + ximenic acid in the endoplasmic reticulum. Long-Chain-Fatty-Acid Coenzyme A Ligase (EC 6.2.1.3), encoded by ENSCCRG00000004131 or ENSCCRG00000005093 or ENSCCRG00000005899 or ENSCCRG00000015408 or ENSCCRG00000021013 or ENSCCRG00000022262 or ENSCCRG00000024262 or ENSCCRG00000026246 or ENSCCRG00000032247 or ENSCCRG00000035626 or ENSCCRG00000038449 or ENSCCRG00000043647 or ENSCCRG00000045477 or ENSCCRG00000046386 or ENSCCRG00000049872.
- AMP + linolenoyl-CoA + PPi <=> ATP + CoA + linolenate in the endoplasmic reticulum. HMR_2981 (EC 6.2.1.3), encoded by ENSCCRG00000004131 or ENSCCRG00000005093 or ENSCCRG00000005899 or ENSCCRG00000015408 or ENSCCRG00000021013 or ENSCCRG00000022262 or ENSCCRG00000024262 or ENSCCRG00000026246 or ENSCCRG00000032247 or ENSCCRG00000035626 or ENSCCRG00000038449 or ENSCCRG00000043647 or ENSCCRG00000045477 or ENSCCRG00000046386 or ENSCCRG00000049872.
- (6Z,9Z,12Z,15Z)-octadecatetraenoyl-CoA + AMP + PPi <=> ATP + CoA + stearidonic acid in the endoplasmic reticulum. Long-Chain-Fatty-Acid Coenzyme A Ligase (EC 6.2.1.3), encoded by ENSCCRG00000004131 or ENSCCRG00000005093 or ENSCCRG00000005899 or ENSCCRG00000015408 or ENSCCRG00000021013 or ENSCCRG00000022262 or ENSCCRG00000024262 or ENSCCRG00000026246 or ENSCCRG00000032247 or ENSCCRG00000035626 or ENSCCRG00000038449 or ENSCCRG00000043647 or ENSCCRG00000045477 or ENSCCRG00000046386 or ENSCCRG00000049872.
- (8Z,11Z,14Z,17Z)-eicosatetraenoyl-CoA + AMP + PPi <=> ATP + CoA + omega-3-arachidonic acid in the endoplasmic reticulum. Long-Chain-Fatty-Acid Coenzyme A Ligase (EC 6.2.1.3), encoded by ENSCCRG00000004131 or ENSCCRG00000005093 or ENSCCRG00000005899 or ENSCCRG00000015408 or ENSCCRG00000021013 or ENSCCRG00000022262 or ENSCCRG00000024262 or ENSCCRG00000026246 or ENSCCRG00000032247 or ENSCCRG00000035626 or ENSCCRG00000038449 or ENSCCRG00000043647 or ENSCCRG00000045477 or ENSCCRG00000046386 or ENSCCRG00000049872.
- (5Z,8Z,11Z,14Z,17Z)-eicosapentaenoyl-CoA + AMP + PPi <=> ATP + CoA + EPA in the endoplasmic reticulum. HMR_2984 (EC 6.2.1.3), encoded by ENSCCRG00000004131 or ENSCCRG00000005093 or ENSCCRG00000005899 or ENSCCRG00000015408 or ENSCCRG00000021013 or ENSCCRG00000022262 or ENSCCRG00000024262 or ENSCCRG00000026246 or ENSCCRG00000032247 or ENSCCRG00000035626 or ENSCCRG00000038449 or ENSCCRG00000043647 or ENSCCRG00000045477 or ENSCCRG00000046386 or ENSCCRG00000049872. PMID 10479480, 9784915.
- (7Z,10Z,13Z,16Z,19Z)-docosapentaenoyl-CoA + AMP + PPi <=> ATP + CoA + DPA in the endoplasmic reticulum. Long-Chain-Fatty-Acid Coenzyme A Ligase (EC 6.2.1.3), encoded by ENSCCRG00000004131 or ENSCCRG00000005093 or ENSCCRG00000005899 or ENSCCRG00000015408 or ENSCCRG00000021013 or ENSCCRG00000022262 or ENSCCRG00000024262 or ENSCCRG00000026246 or ENSCCRG00000032247 or ENSCCRG00000035626 or ENSCCRG00000038449 or ENSCCRG00000043647 or ENSCCRG00000045477 or ENSCCRG00000046386 or ENSCCRG00000049872.
- (9Z,12Z,15Z,18Z,21Z)-TPA + ATP + CoA <=> (9Z,12Z,15Z,18Z,21Z)-tetracosapentaenoyl-CoA + AMP + PPi in the endoplasmic reticulum. Long-Chain-Fatty-Acid Coenzyme A Ligase (EC 6.2.1.3), encoded by ENSCCRG00000004131 or ENSCCRG00000005093 or ENSCCRG00000005899 or ENSCCRG00000015408 or ENSCCRG00000021013 or ENSCCRG00000022262 or ENSCCRG00000024262 or ENSCCRG00000026246 or ENSCCRG00000032247 or ENSCCRG00000035626 or ENSCCRG00000038449 or ENSCCRG00000043647 or ENSCCRG00000045477 or ENSCCRG00000046386 or ENSCCRG00000049872.
- (6Z,9Z,12Z,15Z,18Z,21Z)-THA + ATP + CoA <=> (6Z,9Z,12Z,15Z,18Z,21Z)-tetracosahexaenoyl-CoA + AMP + PPi in the endoplasmic reticulum. HMR_2987 (EC 6.2.1.3), encoded by ENSCCRG00000004131 or ENSCCRG00000005093 or ENSCCRG00000005899 or ENSCCRG00000015408 or ENSCCRG00000021013 or ENSCCRG00000022262 or ENSCCRG00000024262 or ENSCCRG00000026246 or ENSCCRG00000032247 or ENSCCRG00000035626 or ENSCCRG00000038449 or ENSCCRG00000043647 or ENSCCRG00000045477 or ENSCCRG00000046386 or ENSCCRG00000049872. PMID 9784915.
- (4Z,7Z,10Z,13Z,16Z,19Z)-docosahexaenoyl-CoA + AMP + PPi <=> ATP + CoA + DHA in the endoplasmic reticulum. Long-Chain-Fatty-Acid Coenzyme A Ligase (EC 6.2.1.3), encoded by ENSCCRG00000004131 or ENSCCRG00000005093 or ENSCCRG00000005899 or ENSCCRG00000015408 or ENSCCRG00000021013 or ENSCCRG00000022262 or ENSCCRG00000024262 or ENSCCRG00000026246 or ENSCCRG00000032247 or ENSCCRG00000035626 or ENSCCRG00000038449 or ENSCCRG00000043647 or ENSCCRG00000045477 or ENSCCRG00000046386 or ENSCCRG00000049872.
- (11Z,14Z,17Z)-eicosatrienoic acid + ATP + CoA <=> (11Z,14Z,17Z)-eicosatrienoyl-CoA + AMP + PPi in the endoplasmic reticulum. Long-Chain-Fatty-Acid Coenzyme A Ligase (EC 6.2.1.3), encoded by ENSCCRG00000004131 or ENSCCRG00000005093 or ENSCCRG00000005899 or ENSCCRG00000015408 or ENSCCRG00000021013 or ENSCCRG00000022262 or ENSCCRG00000024262 or ENSCCRG00000026246 or ENSCCRG00000032247 or ENSCCRG00000035626 or ENSCCRG00000038449 or ENSCCRG00000043647 or ENSCCRG00000045477 or ENSCCRG00000046386 or ENSCCRG00000049872.
- 13,16,19-docosatrienoic acid + ATP + CoA <=> 13,16,19-docosatrienoyl-CoA + AMP + PPi in the endoplasmic reticulum. Long-Chain-Fatty-Acid Coenzyme A Ligase (EC 6.2.1.3), encoded by ENSCCRG00000004131 or ENSCCRG00000005093 or ENSCCRG00000005899 or ENSCCRG00000015408 or ENSCCRG00000021013 or ENSCCRG00000022262 or ENSCCRG00000024262 or ENSCCRG00000026246 or ENSCCRG00000032247 or ENSCCRG00000035626 or ENSCCRG00000038449 or ENSCCRG00000043647 or ENSCCRG00000045477 or ENSCCRG00000046386 or ENSCCRG00000049872.
- AMP + linoleoyl-CoA + PPi <=> ATP + CoA + linoleate in the endoplasmic reticulum. HMR_2991 (EC 6.2.1.3), encoded by ENSCCRG00000004131 or ENSCCRG00000005093 or ENSCCRG00000005899 or ENSCCRG00000015408 or ENSCCRG00000021013 or ENSCCRG00000022262 or ENSCCRG00000024262 or ENSCCRG00000026246 or ENSCCRG00000032247 or ENSCCRG00000035626 or ENSCCRG00000038449 or ENSCCRG00000043647 or ENSCCRG00000045477 or ENSCCRG00000046386 or ENSCCRG00000049872. PMID 8584017.
- AMP + gamma-linolenoyl-CoA + PPi <=> ATP + CoA + gamma-linolenate in the endoplasmic reticulum. HMR_2992 (EC 6.2.1.3), encoded by ENSCCRG00000004131 or ENSCCRG00000005093 or ENSCCRG00000005899 or ENSCCRG00000015408 or ENSCCRG00000021013 or ENSCCRG00000022262 or ENSCCRG00000024262 or ENSCCRG00000026246 or ENSCCRG00000032247 or ENSCCRG00000035626 or ENSCCRG00000038449 or ENSCCRG00000043647 or ENSCCRG00000045477 or ENSCCRG00000046386 or ENSCCRG00000049872. PMID 8584017.
- AMP + dihomo-gamma-linolenoyl-CoA + PPi <=> ATP + CoA + dihomo-gamma-linolenate in the endoplasmic reticulum. Long-Chain-Fatty-Acid Coenzyme A Ligase (EC 6.2.1.3), encoded by ENSCCRG00000004131 or ENSCCRG00000005093 or ENSCCRG00000005899 or ENSCCRG00000015408 or ENSCCRG00000021013 or ENSCCRG00000022262 or ENSCCRG00000024262 or ENSCCRG00000026246 or ENSCCRG00000032247 or ENSCCRG00000035626 or ENSCCRG00000038449 or ENSCCRG00000043647 or ENSCCRG00000045477 or ENSCCRG00000046386 or ENSCCRG00000049872.
- AMP + arachidonyl-CoA + PPi <=> arachidonate + ATP + CoA in the endoplasmic reticulum. HMR_2996 (EC 6.2.1.3), encoded by ENSCCRG00000004131 or ENSCCRG00000005093 or ENSCCRG00000005899 or ENSCCRG00000015408 or ENSCCRG00000021013 or ENSCCRG00000022262 or ENSCCRG00000024262 or ENSCCRG00000026246 or ENSCCRG00000032247 or ENSCCRG00000035626 or ENSCCRG00000038449 or ENSCCRG00000043647 or ENSCCRG00000045477 or ENSCCRG00000046386 or ENSCCRG00000049872. PMID 8584017, 12525535, 11889465.
- (7Z,10Z,13Z,16Z)-docosatetraenoyl-CoA + AMP + PPi <=> adrenic acid + ATP + CoA in the endoplasmic reticulum. Long-Chain-Fatty-Acid Coenzyme A Ligase (EC 6.2.1.3), encoded by ENSCCRG00000004131 or ENSCCRG00000005093 or ENSCCRG00000005899 or ENSCCRG00000015408 or ENSCCRG00000021013 or ENSCCRG00000022262 or ENSCCRG00000024262 or ENSCCRG00000026246 or ENSCCRG00000032247 or ENSCCRG00000035626 or ENSCCRG00000038449 or ENSCCRG00000043647 or ENSCCRG00000045477 or ENSCCRG00000046386 or ENSCCRG00000049872.
- (9Z,12Z,15Z,18Z)-TTA + ATP + CoA <=> (9Z,12Z,15Z,18Z)-tetracosatetraenoyl-CoA + AMP + PPi in the endoplasmic reticulum. Long-Chain-Fatty-Acid Coenzyme A Ligase (EC 6.2.1.3), encoded by ENSCCRG00000004131 or ENSCCRG00000005093 or ENSCCRG00000005899 or ENSCCRG00000015408 or ENSCCRG00000021013 or ENSCCRG00000022262 or ENSCCRG00000024262 or ENSCCRG00000026246 or ENSCCRG00000032247 or ENSCCRG00000035626 or ENSCCRG00000038449 or ENSCCRG00000043647 or ENSCCRG00000045477 or ENSCCRG00000046386 or ENSCCRG00000049872.
- (6Z,9Z,12Z,15Z,18Z)-TPA + ATP + CoA <=> (6Z,9Z,12Z,15Z,18Z)-tetracosapentaenoyl-CoA + AMP + PPi in the endoplasmic reticulum. HMR_3000 (EC 6.2.1.3), encoded by ENSCCRG00000004131 or ENSCCRG00000005093 or ENSCCRG00000005899 or ENSCCRG00000015408 or ENSCCRG00000021013 or ENSCCRG00000022262 or ENSCCRG00000024262 or ENSCCRG00000026246 or ENSCCRG00000032247 or ENSCCRG00000035626 or ENSCCRG00000038449 or ENSCCRG00000043647 or ENSCCRG00000045477 or ENSCCRG00000046386 or ENSCCRG00000049872. PMID 10479480, 9784915.
- (4Z,7Z,10Z,13Z,16Z)-DPA + ATP + CoA <=> (4Z,7Z,10Z,13Z,16Z)-docosapentaenoyl-CoA + AMP + PPi in the endoplasmic reticulum. Long-Chain-Fatty-Acid Coenzyme A Ligase (EC 6.2.1.3), encoded by ENSCCRG00000004131 or ENSCCRG00000005093 or ENSCCRG00000005899 or ENSCCRG00000015408 or ENSCCRG00000021013 or ENSCCRG00000022262 or ENSCCRG00000024262 or ENSCCRG00000026246 or ENSCCRG00000032247 or ENSCCRG00000035626 or ENSCCRG00000038449 or ENSCCRG00000043647 or ENSCCRG00000045477 or ENSCCRG00000046386 or ENSCCRG00000049872.
- (11Z,14Z)-eicosadienoic acid + ATP + CoA <=> (11Z,14Z)-eicosadienoyl-CoA + AMP + PPi in the endoplasmic reticulum. Long-Chain-Fatty-Acid Coenzyme A Ligase (EC 6.2.1.3), encoded by ENSCCRG00000004131 or ENSCCRG00000005093 or ENSCCRG00000005899 or ENSCCRG00000015408 or ENSCCRG00000021013 or ENSCCRG00000022262 or ENSCCRG00000024262 or ENSCCRG00000026246 or ENSCCRG00000032247 or ENSCCRG00000035626 or ENSCCRG00000038449 or ENSCCRG00000043647 or ENSCCRG00000045477 or ENSCCRG00000046386 or ENSCCRG00000049872.
- (13Z,16Z)-docosadienoic acid + ATP + CoA <=> (13Z,16Z)-docosadienoyl-CoA + AMP + PPi in the endoplasmic reticulum. Long-Chain-Fatty-Acid Coenzyme A Ligase (EC 6.2.1.3), encoded by ENSCCRG00000004131 or ENSCCRG00000005093 or ENSCCRG00000005899 or ENSCCRG00000015408 or ENSCCRG00000021013 or ENSCCRG00000022262 or ENSCCRG00000024262 or ENSCCRG00000026246 or ENSCCRG00000032247 or ENSCCRG00000035626 or ENSCCRG00000038449 or ENSCCRG00000043647 or ENSCCRG00000045477 or ENSCCRG00000046386 or ENSCCRG00000049872.

Genes: ENSCCRG00000004131, ENSCCRG00000005093, ENSCCRG00000005899, ENSCCRG00000015408, ENSCCRG00000021013, ENSCCRG00000022262, ENSCCRG00000024262, ENSCCRG00000026246, ENSCCRG00000032247, ENSCCRG00000035626, ENSCCRG00000038449, ENSCCRG00000043647, ENSCCRG00000045477, ENSCCRG00000046386, ENSCCRG00000049872, ENSCCRG00000024829, ENSCCRG00000046875